Gut microbiome atlas model msp_0894: Glyoxylate and dicarboxylate metabolism
Organism: unclassified Prevotella (metagenomic species pangenome msp_0894)
10 reactions.
The model file names no subsystems; reactions are grouped by the subsystem or pathway that their identifiers have in BiGG, VMH, KEGG or MetaCyc, so a group may be only a fragment of its pathway.

1. 4-Hydroxy-2-oxoglutarate glyoxylate-lyase, EC 4.1.3.16, 4.1.1.3, 4.1.2.14
   4-Hydroxy-2-oxoglutarate => Pyruvate + Glyoxalate  (cytosol)

2. Glycolate:NAD+ oxidoreductase, EC 1.1.1.26, 1.1.1.29
   NADH + Glyoxalate + H+ => NAD + Glycolate  (cytosol)

3. (S)-2-Hydroxy-acid:oxygen 2-oxidoreductase, EC 1.1.3.15
   O2 + Glycolate => H2O2 + Glyoxalate  (cytosol)

4. Formate:NAD+ oxidoreductase, EC 1.2.1.2
   NAD + Formate => NADH + CO2  (cytosol)

5. glycine synthase, EC 2.1.2.10
   NAD + Glycine + Tetrahydrofolate <=> NADH + CO2 + NH3 + 5-10-Methylenetetrahydrofolate  (cytosol)

6. glycolaldehyde:NAD+ oxidoreductase, EC 1.2.1.21
   H2O + NAD + Glycolaldehyde => NADH + 2 H+ + Glycolate  (cytosol)

7. 2-Phosphoglycolate phosphohydrolase, EC 3.1.3.18
   H2O + 2-Phosphoglycolate => Phosphate + H+ + Glycolate  (cytosol)

8. (R)-Glycerate:NAD+ oxidoreductase, EC 1.1.1.60
   NADH + H+ + Tartronate semialdehyde => NAD + Glycerate  (cytosol)

9. (R)-Glycerate:NADP+ oxidoreductase, EC 1.1.1.60
   NADPH + H+ + Tartronate semialdehyde => NADP + Glycerate  (cytosol)

10. L-Glutamate:ferredoxin oxidoreductase (transaminating), EC 1.4.7.1
   2-Oxoglutarate + L-Glutamine + 2 H+ + 2 Reducedferredoxin => 2 L-Glutamate + 2 Oxidizedferredoxin  (cytosol)